EMBL GEMs Microtetraspora glauca NRRL B 3735: Central Metabolism
Organism: Microtetraspora glauca NRRL B 3735
7 reactions and 12 genes.
The model file names no subsystems; reactions are grouped by the subsystem or pathway that their identifiers have in BiGG, VMH, KEGG or MetaCyc, so a group may be only a fragment of its pathway.

1. Glycerol-3-phosphate dehydrogenase (FAD) (G3PD), EC 1.1.99.5
   FAD + Glycerol 3-phosphate → Dihydroxyacetone phosphate + FADH2  (cytosol)
   Genes: WP_030494412.1

2. Gamma-hydroxybutyrate dehydrogenase (NADPH) (GHBDHy), EC 1.1.1.-, 1.1.1.
   H+ + NADPH + Succinic semialdehyde ⇌ Gamma-hydroxybutyrate + NADP+  (cytosol)
   Genes: WP_030496389.1

3. Isobutyryl-CoA mutase (IBTMr), EC 5.4.99.13
   Butanoyl-CoA ⇌ Isobutyryl-CoA  (cytosol)
   Genes: WP_030494332.1 and WP_030496844.1

4. Inositol 2-dehydrogenase (INS2D), EC 1.1.1.18
   Myo-Inositol + NAD+ → H+ + NADH + 2-Inosose  (cytosol)
   Genes: WP_030493417.1 or WP_030496440.1

5. 3-oxoacid CoA-transferase (Succinyl-CoA: acetoacetate) (OCOAT1), EC 2.8.3.5
   Acetoacetate + Succinyl-CoA → Acetoacetyl-CoA + Succinate  (cytosol)
   Genes: WP_030493056.1 and WP_030493057.1

6. Fumarate reductase / succinate dehydrogenase (irreversible) (periplasmic, membrane potential dissipating) (FRD2rpp)
   Menaquinone 8 [cytosol] + Succinate [cytosol] + 2 H+ [periplasm] → Fumarate [cytosol] + 2 H+ [cytosol] + Menaquinol 8 [cytosol]
   Genes: WP_030496214.1 and WP_030496215.1 and WP_081959306.1

7. Pyruvate,phosphate dikinase. (PPDK), EC 2.7.9.1
   ATP + Phosphate + Pyruvate → AMP + H+ + Phosphoenolpyruvate + Diphosphate  (cytosol)
   Genes: WP_030494169.1

Genes: WP_030496214.1, WP_030496215.1, WP_081959306.1, WP_030494412.1, WP_030496389.1, WP_030494332.1, WP_030496844.1, WP_030493417.1, WP_030496440.1, WP_030493056.1, WP_030493057.1, WP_030494169.1